A KEGG organism pathway
Organism: Pantoea eucalypti (Prokaryotes > Bacteria > Enterobacteria > Pantoea)
Projected from a reference pathway through KEGG orthologs, so not all of it need apply to this organism.

Reaction sequence 1
1. Sulfate <=> Adenylyl sulfate. ATP + Sulfate <=> Diphosphate + Adenylyl sulfate (R00529, EC 2.7.7.4). Catalysed by sulfate adenylyltransferase subunit 1: cysN (EE896_04270); sulfate adenylyltransferase subunit 2: cysD (EE896_04265).
2. Adenylyl sulfate => 3'-Phosphoadenylyl sulfate. ATP + Adenylyl sulfate <=> ADP + 3'-Phosphoadenylyl sulfate (R00509, EC 2.7.1.25). Catalysed by adenylylsulfate kinase: cysC (EE896_04275).
3. 3'-Phosphoadenylyl sulfate => Sulfite. Thioredoxin + 3'-Phosphoadenylyl sulfate <=> Thioredoxin disulfide + Sulfite + Adenosine 3',5'-bisphosphate (R02021, EC 1.8.4.8). Catalysed by phosphoadenosine phosphosulfate reductase: EE896_04245.
4. Sulfite <=> Hydrogen sulfide. Hydrogen sulfide + 3 NADP+ + 3 H2O <=> Sulfite + 3 NADPH + 3 H+ (R00858, EC 1.8.1.2). Catalysed by sulfite reductase (NADPH) flavoprotein alpha-component: cysJ (EE896_04235), EE896_17215; sulfite reductase (NADPH) hemoprotein beta-component: cysI (EE896_04240).

Reaction sequence 2
1. L-Serine => O-Acetyl-L-serine. L-Serine + Acetyl-CoA <=> O-Acetyl-L-serine + CoA (R00586, EC 2.3.1.30). Catalysed by serine O-acetyltransferase: cysE (EE896_00745).
2. O-Acetyl-L-serine + Hydrogen sulfide => L-Cysteine. O-Acetyl-L-serine + Hydrogen sulfide <=> L-Cysteine + Acetate (R00897, EC 2.5.1.47). Catalysed by cysteine synthase: EE896_14665, cysK (EE896_05460).

Further reactions
- 3'-Phosphoadenylyl sulfate => Adenylyl sulfate. 3'-Phosphoadenylyl sulfate + H2O <=> Adenylyl sulfate + Orthophosphate (R00508, EC 3.1.3.7). Catalysed by 3'(2'), 5'-bisphosphate nucleotidase: cysQ (EE896_02695).
- O-Succinyl-L-homoserine + Hydrogen sulfide => Succinate + L-Homocysteine. O-Succinyl-L-homoserine + Hydrogen sulfide <=> L-Homocysteine + Succinate (R01288, EC 2.5.1.48). Catalysed by cystathionine gamma-synthase: metB (EE896_00880).
- Thiosulfate => Sulfite. Thiosulfate + Cyanide ion <=> Sulfite + Thiocyanate (R01931, EC 2.8.1.1). Catalysed by thiosulfate/3-mercaptopyruvate sulfurtransferase: sseA (EE896_05035); thiosulfate sulfurtransferase: glpE (EE896_01760).
- L-Homoserine => O-Succinyl-L-homoserine. Succinyl-CoA + L-Homoserine <=> CoA + O-Succinyl-L-homoserine (R01777, EC 2.3.1.46). Catalysed by homoserine O-succinyltransferase/O-acetyltransferase: metA (EE896_17895).
- Taurine => Sulfite. Taurine + 2-Oxoglutarate + Oxygen <=> Sulfite + Aminoacetaldehyde + Succinate + CO2 (R05320, EC 1.14.11.17). Catalysed by taurine dioxygenase: tauD (EE896_02020).
- Alkanesulfonate => Sulfite. Alkanesulfonate + Reduced FMN + Oxygen <=> Aldehyde + FMN + Sulfite + H2O (R07210, EC 1.14.14.5). Catalysed by FMN reductase: ssuE (EE896_12775); alkanesulfonate monooxygenase: ssuD (EE896_12785), ssuD (EE896_21610).
- Methanesulfonic acid => Sulfite. Methanesulfonic acid + Reduced FMN + Oxygen <=> FMN + Sulfite + H2O + Formaldehyde (R10206, EC 1.14.14.34, 1.14.14.5). Catalysed by FMN reductase: ssuE; alkanesulfonate monooxygenase: ssuD.

Other genes on the map
- EE896_05405: sulfate ABC transporter substrate-binding protein [K02048]
- EE896_00785: sulfate ABC transporter substrate-binding protein [K23163]
- cysT (EE896_05410): sulfate/thiosulfate ABC transporter permease CysT [K02046]
- cysW (EE896_05415): sulfate/thiosulfate ABC transporter permease CysW [K02047]
- cysA (EE896_05420): sulfate/thiosulfate ABC transporter ATP-binding protein CysA [K02045; EC 7.3.2.3]
- tauA (EE896_02005): taurine ABC transporter substrate-binding protein [K15551]
- tauC (EE896_02015): taurine ABC transporter permease TauC [K15552]
- tauB (EE896_02010): taurine ABC transporter ATP-binding subunit [K10831; EC 7.6.2.7]
- EE896_12780: aliphatic sulfonate ABC transporter substrate-binding protein [K15553]
- EE896_21600: aliphatic sulfonate ABC transporter substrate-binding protein [K15553]
- ssuC (EE896_12790): aliphatic sulfonate ABC transporter permease SsuC [K15554]
- ssuB (EE896_12795): aliphatic sulfonates ABC transporter ATP-binding protein [K15555; EC 7.6.2.14]

Name of this pathway: Sulfur metabolism - Pantoea eucalypti
KEGG pathway pey00920
Class: Metabolism > Energy metabolism

Modules complete in this genome
- Cysteine biosynthesis, serine => cysteine (M00021)
- Assimilatory sulfate reduction, sulfate => H2S (M00176)
